Cellular respiration > oxidative phosphorylation > cytochrome c oxidase complex > accessory assembly components > metallochaperone component HCC/SCO1
Manihot esculenta, MapMan bin assignment (MapMan store resource 540)

Identifier: 2.4.5.3.9
Parent bin: Cellular respiration > oxidative phosphorylation > cytochrome c oxidase complex > accessory assembly components

Genes assigned to this bin (3):
- LOC110627467 (protein SCO1 homolog 2, mitochondrial)
- LOC110629467 (protein SCO1 homolog 2, mitochondrial)
- LOC110621976 (protein SCO1 homolog 1, mitochondrial)
